Organism: Oryza brachyantha
Source: MapMan bin assignment (PLAZA 5.0)

Genes assigned to this bin (1):
- OB01G54810

MapMan bin: Lipid metabolism > lipid trafficking > endoplasmic reticulum-plastid lipid transfer > TGD lipid importer complex > substrate binding component TGD2
Identifier: 5.8.2.2.2
Parent bin: Lipid metabolism > lipid trafficking > endoplasmic reticulum-plastid lipid transfer > TGD lipid importer complex
